MapMan bin: Phytohormone action > auxin > conjugation and degradation > SAM dependent carboxyl methyltransferase (IAMT1)
Species: Trifolium pratense
Database: MapMan bin assignment (PLAZA 5.0)
Identifier: 11.2.3.3
Parent bin: Phytohormone action > auxin > conjugation and degradation

Genes assigned to this bin (2):
- TPR.G35366
- TPR.G32237
